# One carbon pool by folate - Gordonia otitidis
KEGG pathway goi00670
Organism: Gordonia otitidis (Prokaryotes > Bacteria > Actinomycetota > Gordonia)
The steps and any description are KEGG's general ones. This genome's genes are matched to them by orthology.
Class: Metabolism > Metabolism of cofactors and vitamins

C1-unit interconversion, prokaryotes (module M00140, partly present)
1) Tetrahydrofolate <=> 5,10-Methylenetetrahydrofolate. 5,10-Methylenetetrahydrofolate + Glycine + H2O <=> Tetrahydrofolate + L-Serine (R00945, EC 2.1.2.1). Catalysed by glycine hydroxymethyltransferase: LK459_02385.
2) 5,10-Methylenetetrahydrofolate <=> 5,10-Methenyltetrahydrofolate. 5,10-Methylenetetrahydrofolate + NADP+ <=> 5,10-Methenyltetrahydrofolate + NADPH (R01220, EC 1.5.1.5). Catalysed by methylenetetrahydrofolate dehydrogenase (NADP+) / methenyltetrahydrofolate cyclohydrolase: LK459_01925.
3) 5,10-Methenyltetrahydrofolate <=> 10-Formyltetrahydrofolate. 5,10-Methenyltetrahydrofolate + H2O <=> 10-Formyltetrahydrofolate + H+ (R01655, EC 3.5.4.9). Catalysed by methylenetetrahydrofolate dehydrogenase (NADP+) / methenyltetrahydrofolate cyclohydrolase: LK459_01925.
4) 10-Formyltetrahydrofolate <=> Tetrahydrofolate. Reaction R00943. No gene is listed for this step.

Further reactions
  5-Methyltetrahydrofolate <=> Tetrahydrofolate. 5-Methyltetrahydrofolate + L-Homocysteine <=> Tetrahydrofolate + L-Methionine (R00946, EC 2.1.1.13). Catalysed by 5-methyltetrahydrofolate--homocysteine methyltransferase: metH (LK459_21565).
  Tetrahydrofolate <=> 5,10-Methylenetetrahydrofolate. [Protein]-S8-aminomethyldihydrolipoyllysine + Tetrahydrofolate <=> Dihydrolipoylprotein + 5,10-Methylenetetrahydrofolate + Ammonia (R04125, EC 2.1.2.10). Catalysed by glycine cleavage system T protein (aminomethyltransferase): gcvT (LK459_19160).
  5,10-Methylenetetrahydrofolate <=> Dihydrofolate. dUMP + 5,10-Methylenetetrahydrofolate <=> Dihydrofolate + dTMP (R02101, EC 2.1.1.45). Catalysed by thymidylate synthase: LK459_22970.
  Dihydrofolate <=> Tetrahydrofolate. Tetrahydrofolate + NAD+ <=> Dihydrofolate + NADH + H+ (R00936, EC 1.5.1.3). Catalysed by dihydrofolate reductase: LK459_22965.
  Dihydrofolate <=> Tetrahydrofolate. Tetrahydrofolate + NADP+ <=> Dihydrofolate + NADPH + H+ (R00939, EC 1.5.1.3). Catalysed by dihydrofolate reductase: LK459_22965.
  5,10-Methylenetetrahydrofolate <=> Tetrahydrofolate. 5,10-Methylenetetrahydrofolate + dUMP + NADPH + H+ <=> Tetrahydrofolate + dTMP + NADP+ (R06613, EC 2.1.1.148). Catalysed by thymidylate synthase (FAD): thyX (LK459_22945).
  5,10-Methylenetetrahydrofolate => 5-Methyltetrahydrofolate. 5-Methyltetrahydrofolate + NAD+ <=> 5,10-Methylenetetrahydrofolate + NADH + H+ (R07168, EC 1.5.1.54). Catalysed by methylenetetrahydrofolate reductase (NADH): LK459_19355.
  5,10-Methenyltetrahydrofolate => Folinic acid. Folinic acid <=> 5,10-Methenyltetrahydrofolate + H2O (R02300, EC 2.1.2.10). Catalysed by glycine cleavage system T protein (aminomethyltransferase): gcvT.
  Folinic acid => 5,10-Methenyltetrahydrofolate. ATP + Folinic acid + H+ <=> ADP + Orthophosphate + 5,10-Methenyltetrahydrofolate (R02301, EC 6.3.3.2). Catalysed by 5-formyltetrahydrofolate cyclo-ligase: LK459_03565.
  5,10-Methenyltetrahydrofolate => Tetrahydrofolate. 5'-Phosphoribosylglycinamide + 5,10-Methenyltetrahydrofolate + H2O <=> 5'-Phosphoribosyl-N-formylglycinamide + Tetrahydrofolate (R04326, EC 2.1.2.2). Catalysed by phosphoribosylglycinamide formyltransferase 1: purN (LK459_03715).
  10-Formyltetrahydrofolate => Tetrahydrofolate. 10-Formyltetrahydrofolate + H2O <=> Formate + Tetrahydrofolate (R00944, EC 3.5.1.10). Catalysed by formyltetrahydrofolate deformylase: purU (LK459_05800), purU (LK459_08495).
  10-Formyltetrahydrofolate => Tetrahydrofolate. L-Methionyl-tRNA + 10-Formyltetrahydrofolate <=> Tetrahydrofolate + N-Formylmethionyl-tRNA (R03940, EC 2.1.2.9). Catalysed by methionyl-tRNA formyltransferase: fmt (LK459_22120).
  10-Formyltetrahydrofolate <=> Tetrahydrofolate. 10-Formyltetrahydrofolate + 5'-Phosphoribosylglycinamide <=> Tetrahydrofolate + 5'-Phosphoribosyl-N-formylglycinamide (R04325, EC 2.1.2.2). Catalysed by phosphoribosylglycinamide formyltransferase 1: purN.
  10-Formyltetrahydrofolate <=> Tetrahydrofolate. 10-Formyltetrahydrofolate + 1-(5'-Phosphoribosyl)-5-amino-4-imidazolecarboxamide <=> Tetrahydrofolate + 1-(5'-Phosphoribosyl)-5-formamido-4-imidazolecarboxamide (R04560, EC 2.1.2.3). Catalysed by phosphoribosylaminoimidazolecarboxamide formyltransferase / IMP cyclohydrolase: purH (LK459_03710).
  Folate => Tetrahydrofolate. Tetrahydrofolate + 2 NAD+ <=> Folate + 2 NADH + 2 H+ (R00937, EC 1.5.1.3). Catalysed by dihydrofolate reductase: LK459_22965.
  Folate => Tetrahydrofolate. Tetrahydrofolate + 2 NADP+ <=> Folate + 2 NADPH + 2 H+ (R00940, EC 1.5.1.3). Catalysed by dihydrofolate reductase: LK459_22965.
  Folate <=> Dihydrofolate. Dihydrofolate + NAD+ <=> Folate + NADH + H+ (R02235, EC 1.5.1.3). Catalysed by dihydrofolate reductase: LK459_22965.
  Folate <=> Dihydrofolate. Dihydrofolate + NADP+ <=> Folate + NADPH + H+ (R02236, EC 1.5.1.3). Catalysed by dihydrofolate reductase: LK459_22965.

Modules complete in this genome
  Tetrahydrofolate biosynthesis, GTP => THF (M00126)
  Methionine degradation (M00035)
  Betaine biosynthesis, choline => betaine (M00555)
  Glycine cleavage system (M00621)
